Sphingolipid metabolism in Oryza sativa Indica Group

Class: Lipid metabolism. Proteins placed by automatic annotation (unreviewed entries).

Member: serine C-palmitoyltransferase (EC 2.3.1.50). Genes: OsI_05036 (A2WYN0), OsI_05037 (A2WYN1), OsI_05038 (B8A8V1), OsI_36267 (B8BKR1)
  L-serine + hexadecanoyl-CoA + H(+) = 3-oxosphinganine + CO2 + CoA [RHEA:14761]
Other members. Genes: OsI_04841 (B8A7T5)
